L-methionine salvage cycle I (bacteria and plants)

Organism: Saccharum spontaneum
Source: WildsugarcaneCyc enzyme list, placed on PMN pathways by enzyme name (computationally predicted pathway/genome database)

Reactions in order:
[S-adenosyl-L-methionine biosynthesis]
1. ATP + L-methionine + H2O => S-adenosyl-L-methionine + phosphate + diphosphate (EC 2.5.1.6; S-ADENMETSYN-RXN)
   enzyme: methionine adenosyltransferase, encoded by SSPON.03G0015040-1A, SSPON.03G0015850-1A, SSPON.03G0015850-1P, SSPON.03G0015040-2B, SSPON.03G0015850-2B, SSPON.03G0015850-2P, SSPON.03G0015850-3P, SSPON.03G0015850-3C, SSPON.03G0015040-3C, SSPON.03G0015850-4D
[spermidine biosynthesis I]
2. S-adenosyl-L-methionine + H+ => S-adenosyl 3-(methylsulfanyl)propylamine + CO2 (EC 4.1.1.50; SAMDECARB-RXN)
   enzyme: S-adenosylmethionine decarboxylase, encoded by SSPON.04G0008470-3C, SSPON.04G0008470-4D, SSPON.02G0014450-1A, SSPON.05G0007830-2D, SSPON.02G0014450-2C, SSPON.02G0014450-3D
3. putrescine + S-adenosyl 3-(methylsulfanyl)propylamine => H+ + spermidine + S-methyl-5'-thioadenosine (EC 2.5.1.16; SPERMIDINESYN-RXN)
   enzyme: spermidine synthase, encoded by SSPON.04G0033230-1C, SSPON.02G0020240-1A, SSPON.02G0020240-2B, SSPON.02G0020240-3C, SSPON.04G0014090-1A, SSPON.02G0020240-4D
[S-methyl-5'-thioadenosine degradation I]
4. S-methyl-5'-thioadenosine + H2O => 5-(methylsulfanyl)-D-ribose + adenine (EC 3.2.2.9, 3.2.2.16; METHYLTHIOADENOSINE-NUCLEOSIDASE-RXN)
   enzyme: 5'-methylthioadenosine nucleosidase, encoded by SSPON.03G0024800-1A, SSPON.03G0024800-1P, SSPON.03G0024800-2B, SSPON.03G0024800-2P, SSPON.03G0024800-3P, SSPON.06G0002830-1A, SSPON.06G0002830-1P, SSPON.03G0024800-3C, SSPON.06G0002830-2C, SSPON.06G0028480-1C, SSPON.06G0002830-2P, SSPON.06G0002830-3D, SSPON.06G0002830-3P, SSPON.03G0024800-4D, SSPON.08G0030720-1D
5. ATP + 5-(methylsulfanyl)-D-ribose => H+ + ADP + S-methyl-5-thio-α-D-ribose 1-phosphate (EC 2.7.1.100; 5-METHYLTHIORIBOSE-KINASE-RXN)
   enzyme: MTR kinase, encoded by SSPON.05G0001320-1A, SSPON.05G0001320-1P, SSPON.05G0001320-1T, SSPON.05G0001320-2D, SSPON.05G0036800-1D

Genes (42): SSPON.03G0015040-1A, SSPON.03G0015850-1A, SSPON.03G0015850-1P, SSPON.03G0015040-2B, SSPON.03G0015850-2B, SSPON.03G0015850-2P, SSPON.03G0015850-3P, SSPON.03G0015850-3C, SSPON.03G0015040-3C, SSPON.03G0015850-4D, SSPON.04G0008470-3C, SSPON.04G0008470-4D, SSPON.02G0014450-1A, SSPON.05G0007830-2D, SSPON.02G0014450-2C, SSPON.02G0014450-3D, SSPON.04G0033230-1C, SSPON.02G0020240-1A, SSPON.02G0020240-2B, SSPON.02G0020240-3C, SSPON.04G0014090-1A, SSPON.02G0020240-4D, SSPON.03G0024800-1A, SSPON.03G0024800-1P, SSPON.03G0024800-2B, SSPON.03G0024800-2P, SSPON.03G0024800-3P, SSPON.06G0002830-1A, SSPON.06G0002830-1P, SSPON.03G0024800-3C, SSPON.06G0002830-2C, SSPON.06G0028480-1C, SSPON.06G0002830-2P, SSPON.06G0002830-3D, SSPON.06G0002830-3P, SSPON.03G0024800-4D, SSPON.08G0030720-1D, SSPON.05G0001320-1A, SSPON.05G0001320-1P, SSPON.05G0001320-1T, SSPON.05G0001320-2D, SSPON.05G0036800-1D

Identifier: PWY-7528
Synonyms: 5'-methylthioadenosine cycle; MTA cycle; Yang cycle
Pathway class: L-methionine Salvage
Sub-pathways: S-methyl-5'-thioadenosine degradation I; spermidine biosynthesis I; S-adenosyl-L-methionine biosynthesis
Evidence in the reference record: computational

Summary (from the reference record of this pathway):
The biosynthesis of several important metabolites involves the consumption of L-methionine through the utilization of S-adenosyl-L-methionine (SAM), in a reaction that releases S-methyl-5'-thioadenosine (MTA). These metabilites include polyamines (see spermine biosynthesis, spermidine biosynthesis I and aminopropylcadaverine biosynthesis), ethene (see ethylene biosynthesis I (plants)), and bacterial auto-inducers (see autoinducer AI-1 biosynthesis). S-methyl-5'-thioadenosine is a strong inhibitor of polyamine biosynthesis and transmethylation reactions, and its concentration is tightly regulated through the methionine salvage cycle, where MTA is recycled through a series of reactions back to L-methionine. The methionine salvage pathway, also called the Yang cycle, is present with some variations in all types of organisms [PMID 19946895] (Escherichia coli is a notorious exception). It has been partially characterized from a number of organisms, including bacteria [PMID 8227039, 7852397, 8694776, 9880484, 11371200], plants, yeast [PMID 3906034], protozoal parasites [PMID 8585735, 11443076] and rat [PMID 7007366, 7068632, 7852397]. The pathway was best studied in the Gram-negative bacterium Klebsiella pneumoniae. While most of the pathway is conserved among all organisms, several variants exist that differ in the initial steps of the pathway, between S-methyl-5'-thioadenosine (MTA) and 5-(methylthio)ribulose 1-phosphate (MTRP). These variants, describing bacteria and plants, higher eukaryotes, and protozoa, are described by several pathways under S-methyl-5'-thioadenosine Degradation. This metabolic differences in the early steps of the methionine salvage pathway are being exploited for developing new drugs targeted against pathogenic microorganisms [PMID 2854458, 2153115, 1929327]. Several variants of the methionine salvage cycle are available in MetaCyc. The pathway shown here operates in bacteria and plants and includes polyamine biosynthesis. About This Pathway The pathway shown here depicts the formation of MTA by the production of the polyamine spermidine, although MTA is also formed during the biosynthesis of other polyamines. Unlike in higher eukaryotes, where the recycling of MTA to methionine starts with phosphorolytic cleavage by EC 2.4.2.28, S-methyl-5′-thioadenosine phosphorylase to yield S-(methyl-5-thio-α-D-ribose 1-phosphate, in most bacteria and plants this conversion is achieved by the action of two enzymes - EC 3.2.2.16, methylthioadenosine nucleosidase and EC 2.7.1.100, S-methyl-5-thioribose kinase, via the intermediate S-methyl-5-thio-D-ribose [PMID 8694776, 10574451] (see S-methyl-5'-thioadenosine degradation I). Once S-(methyl-5-thio-α-D-ribose 1-phosphate is formed, it is recycled back to L-methionine in 6 steps, comprising an isomerase, a dehydratase, an enolase, a phosphatase, an oxygenase, and a transaminase. The last enzyme, a glutamine-dependent transaminase, produces the byproduct 2-oxoglutaramate, which is believed to be toxic. Thus an additional enzyme, an ω-amidase that converts the latter to 2-oxoglutarate, is also considered a part of the pathway [PMID 24837359]. A few notes of interest about the enzymes of this pathway At least in some strains, such as Bacillus subtilis, EC 5.3.2.5, 2,3-diketo-5-methylthiopentyl-1-phosphate enolase, is a one of the few members of the RubisCO protein family [PMID 17352497]. The reaction catalyzed by EC 1.13.11.54, acireductone dioxygenase [iron(II)-requiring], can occur non-enzymatically in the presence of air. It is yet unknown whether the non-enzymatic reaction occurs in vivo [PMID 7852397]. If the enzyme that usually catalyzes this reaction binds a Ni2+ instead of Fe2+, it catalyzes a different reaction (EC 1.13.11.53, acireductone dioxygenase (Ni2+-requiring)), forming a shunt of the methionine salvage pathway (see 3-methylthiopropanoate biosynthesis) [PMID 7852397, 9880484, 11371200]. While the purpose of this shunt is yet unknown, it has been suggested that it may provide a mechanism for regulating L-methionine levels in vivo [PMID 11371200]. In some organisms, such as Klebsiella oxytoca, the reactions catalyzed by EC 5.3.2.5, 2,3-diketo-5-methylthiopentyl-1-phosphate enolase (MtnW) and EC 3.1.3.87, 2-hydroxy-3-keto-5-methylthiopentenyl-1-phosphate phosphatase (MtnX) are catalyzed by a single enzyme, EC 3.1.3.77, acireductone synthase (MtnC).
